Protein modification > phosphorylation > TKL protein kinase superfamily > protein kinase (LRK10-1-like)
Tarenaya hassleriana, MapMan bin assignment (PLAZA 5.0)

Identifier: 18.4.1.20
Parent bin: Protein modification > phosphorylation > TKL protein kinase superfamily

Genes assigned to this bin (6):
- THA.LOC104822187
- THA.LOC104805581
- THA.LOC104822936
- THA.LOC104823850
- THA.LOC104813905
- THA.LOC104821924
